L-lysine degradation via saccharopine pathway in Duganella flavida

Class: Amino-acid degradation. Proteins placed by automatic annotation (unreviewed entries).

Sub-pathway: glutaryl-CoA from L-lysine
Step 6 of 6: dihydrolipoyllysine-residue succinyltransferase (EC 2.3.1.61). Genes: odhB (GTP46_22240, A0A6L8KHS9)
  N(6)-[(R)-dihydrolipoyl]-L-lysyl-[protein] + succinyl-CoA = N(6)-[(R)-S(8)-succinyldihydrolipoyl]-L-lysyl-[protein] + CoA [RHEA:15213]
